# Fatty acid biosynthesis - Triplophysa rosa
KEGG pathway tros00061
Organism: Triplophysa rosa (Eukaryotes > Animals > Fishes > Cypriniformes)
Genes are placed on KEGG's reference pathway by orthology. The organism may not use every step.
Class: Metabolism > Lipid metabolism

Fatty acid biosynthesis, elongation (module M00083, complete in this genome):
1. Acetyl-[acyl-carrier protein] + Malonyl-[acyl-carrier protein] => Acetoacetyl-[acp]. Acetyl-[acyl-carrier protein] + Malonyl-[acyl-carrier protein] <=> Acetoacetyl-[acp] + CO2 + Acyl-carrier protein (R04355, EC 2.3.1.179, 2.3.1.85). Catalysed by fatty acid synthase, animal type: fasn (130568943); 3-oxoacyl-[acyl-carrier-protein] synthase II: oxsm (130567034).
2. Acetoacetyl-[acp] <=> (3R)-3-Hydroxybutanoyl-[acyl-carrier protein]. (3R)-3-Hydroxybutanoyl-[acyl-carrier protein] + NADP+ <=> Acetoacetyl-[acp] + NADPH + H+ (R04533, EC 2.3.1.85, 1.1.1.-). Catalysed by fatty acid synthase, animal type: fasn; carbonyl reductase 4 / 3-oxoacyl-[acyl-carrier protein] reductase beta subunit: cbr4 (130565727).
3. (3R)-3-Hydroxybutanoyl-[acyl-carrier protein] <=> But-2-enoyl-[acyl-carrier protein]. (3R)-3-Hydroxybutanoyl-[acyl-carrier protein] <=> But-2-enoyl-[acyl-carrier protein] + H2O (R04428, EC 2.3.1.85, 4.2.1.-). Catalysed by fatty acid synthase, animal type: fasn; 3-hydroxyacyl-thioester dehydratase, animal type: 130548847.
4. But-2-enoyl-[acyl-carrier protein] <=> Butyryl-[acp]. Butyryl-[acp] + NADP+ <=> But-2-enoyl-[acyl-carrier protein] + NADPH + H+ (R04430, EC 2.3.1.85, 1.3.1.-). Catalysed by fatty acid synthase, animal type: fasn; mitochondrial enoyl-[acyl-carrier protein] reductase / trans-2-enoyl-CoA reductase: mecr (130558659), 130566256.
5. Butyryl-[acp] + Malonyl-[acyl-carrier protein] => 3-Oxohexanoyl-[acp]. Butyryl-[acp] + Malonyl-[acyl-carrier protein] <=> 3-Oxohexanoyl-[acp] + CO2 + Acyl-carrier protein (R04952, EC 2.3.1.179, 2.3.1.85). Catalysed by fatty acid synthase, animal type: fasn; 3-oxoacyl-[acyl-carrier-protein] synthase II: oxsm.
6. 3-Oxohexanoyl-[acp] <=> (3R)-3-Hydroxyhexanoyl-[acyl-carrier protein]. (3R)-3-Hydroxyhexanoyl-[acyl-carrier protein] + NADP+ <=> 3-Oxohexanoyl-[acp] + NADPH + H+ (R04953, EC 2.3.1.85, 1.1.1.-). Catalysed by fatty acid synthase, animal type: fasn; carbonyl reductase 4 / 3-oxoacyl-[acyl-carrier protein] reductase beta subunit: cbr4.
7. (3R)-3-Hydroxyhexanoyl-[acyl-carrier protein] <=> trans-Hex-2-enoyl-[acp]. (3R)-3-Hydroxyhexanoyl-[acyl-carrier protein] <=> trans-Hex-2-enoyl-[acp] + H2O (R04954, EC 2.3.1.85, 4.2.1.-). Catalysed by fatty acid synthase, animal type: fasn; 3-hydroxyacyl-thioester dehydratase, animal type: 130548847.
8. trans-Hex-2-enoyl-[acp] <=> Hexanoyl-[acp]. Hexanoyl-[acp] + NADP+ <=> trans-Hex-2-enoyl-[acp] + NADPH + H+ (R04956, EC 2.3.1.85, 1.3.1.-). Catalysed by fatty acid synthase, animal type: fasn; mitochondrial enoyl-[acyl-carrier protein] reductase / trans-2-enoyl-CoA reductase: mecr, 130566256.
9. Hexanoyl-[acp] + Malonyl-[acyl-carrier protein] => 3-Oxooctanoyl-[acp]. Hexanoyl-[acp] + Malonyl-[acyl-carrier protein] <=> 3-Oxooctanoyl-[acp] + CO2 + Acyl-carrier protein (R04957, EC 2.3.1.179, 2.3.1.85). Catalysed by fatty acid synthase, animal type: fasn; 3-oxoacyl-[acyl-carrier-protein] synthase II: oxsm.
10. 3-Oxooctanoyl-[acp] <=> (3R)-3-Hydroxyoctanoyl-[acyl-carrier protein]. (3R)-3-Hydroxyoctanoyl-[acyl-carrier protein] + NADP+ <=> 3-Oxooctanoyl-[acp] + NADPH + H+ (R04536, EC 2.3.1.85, 1.1.1.-). Catalysed by fatty acid synthase, animal type: fasn; carbonyl reductase 4 / 3-oxoacyl-[acyl-carrier protein] reductase beta subunit: cbr4.
11. (3R)-3-Hydroxyoctanoyl-[acyl-carrier protein] <=> trans-Oct-2-enoyl-[acp]. (3R)-3-Hydroxyoctanoyl-[acyl-carrier protein] <=> trans-Oct-2-enoyl-[acp] + H2O (R04537, EC 2.3.1.85, 4.2.1.-). Catalysed by fatty acid synthase, animal type: fasn; 3-hydroxyacyl-thioester dehydratase, animal type: 130548847.
12. trans-Oct-2-enoyl-[acp] <=> Octanoyl-[acp]. Octanoyl-[acp] + NADP+ <=> trans-Oct-2-enoyl-[acp] + NADPH + H+ (R04959, EC 2.3.1.85, 1.3.1.-). Catalysed by fatty acid synthase, animal type: fasn; mitochondrial enoyl-[acyl-carrier protein] reductase / trans-2-enoyl-CoA reductase: mecr, 130566256.
13. Octanoyl-[acp] + Malonyl-[acyl-carrier protein] => 3-Oxodecanoyl-[acp]. Octanoyl-[acp] + Malonyl-[acyl-carrier protein] <=> 3-Oxodecanoyl-[acp] + CO2 + Acyl-carrier protein (R04960, EC 2.3.1.179, 2.3.1.85). Catalysed by fatty acid synthase, animal type: fasn; 3-oxoacyl-[acyl-carrier-protein] synthase II: oxsm.
14. 3-Oxodecanoyl-[acp] <=> (3R)-3-Hydroxydecanoyl-[acyl-carrier protein]. (3R)-3-Hydroxydecanoyl-[acyl-carrier protein] + NADP+ <=> 3-Oxodecanoyl-[acp] + NADPH (R04534, EC 2.3.1.85, 1.1.1.-). Catalysed by fatty acid synthase, animal type: fasn; carbonyl reductase 4 / 3-oxoacyl-[acyl-carrier protein] reductase beta subunit: cbr4.
15. (3R)-3-Hydroxydecanoyl-[acyl-carrier protein] <=> trans-Dec-2-enoyl-[acp]. (3R)-3-Hydroxydecanoyl-[acyl-carrier protein] <=> trans-Dec-2-enoyl-[acp] + H2O (R04535, EC 2.3.1.85, 4.2.1.-). Catalysed by fatty acid synthase, animal type: fasn; 3-hydroxyacyl-thioester dehydratase, animal type: 130548847.
16. trans-Dec-2-enoyl-[acp] <=> Decanoyl-[acp]. Decanoyl-[acp] + NADP+ <=> trans-Dec-2-enoyl-[acp] + NADPH + H+ (R04962, EC 2.3.1.85, 1.3.1.-). Catalysed by fatty acid synthase, animal type: fasn; mitochondrial enoyl-[acyl-carrier protein] reductase / trans-2-enoyl-CoA reductase: mecr, 130566256.
17. Decanoyl-[acp] + Malonyl-[acyl-carrier protein] => 3-Oxododecanoyl-[acp]. Decanoyl-[acp] + Malonyl-[acyl-carrier protein] <=> 3-Oxododecanoyl-[acp] + CO2 + Acyl-carrier protein (R04963, EC 2.3.1.179, 2.3.1.85). Catalysed by fatty acid synthase, animal type: fasn; 3-oxoacyl-[acyl-carrier-protein] synthase II: oxsm.
18. 3-Oxododecanoyl-[acp] <=> (3R)-3-Hydroxydodecanoyl-[acyl-carrier protein]. (3R)-3-Hydroxydodecanoyl-[acyl-carrier protein] + NADP+ <=> 3-Oxododecanoyl-[acp] + NADPH + H+ (R04964, EC 2.3.1.85, 1.1.1.-). Catalysed by fatty acid synthase, animal type: fasn; carbonyl reductase 4 / 3-oxoacyl-[acyl-carrier protein] reductase beta subunit: cbr4.
19. (3R)-3-Hydroxydodecanoyl-[acyl-carrier protein] <=> trans-Dodec-2-enoyl-[acp]. (3R)-3-Hydroxydodecanoyl-[acyl-carrier protein] <=> trans-Dodec-2-enoyl-[acp] + H2O (R04965, EC 2.3.1.85, 4.2.1.-). Catalysed by fatty acid synthase, animal type: fasn; 3-hydroxyacyl-thioester dehydratase, animal type: 130548847.
20. trans-Dodec-2-enoyl-[acp] <=> Dodecanoyl-[acyl-carrier protein]. Dodecanoyl-[acyl-carrier protein] + NADP+ <=> trans-Dodec-2-enoyl-[acp] + NADPH + H+ (R04725, EC 2.3.1.85, 1.3.1.-). Catalysed by fatty acid synthase, animal type: fasn; mitochondrial enoyl-[acyl-carrier protein] reductase / trans-2-enoyl-CoA reductase: mecr, 130566256.
21. Dodecanoyl-[acyl-carrier protein] + Malonyl-[acyl-carrier protein] => 3-Oxotetradecanoyl-[acp]. Dodecanoyl-[acyl-carrier protein] + Malonyl-[acyl-carrier protein] <=> 3-Oxotetradecanoyl-[acp] + CO2 + Acyl-carrier protein (R04726, EC 2.3.1.179, 2.3.1.85). Catalysed by fatty acid synthase, animal type: fasn; 3-oxoacyl-[acyl-carrier-protein] synthase II: oxsm.
22. 3-Oxotetradecanoyl-[acp] <=> (3R)-3-Hydroxytetradecanoyl-[acyl-carrier protein]. (3R)-3-Hydroxytetradecanoyl-[acyl-carrier protein] + NADP+ <=> 3-Oxotetradecanoyl-[acp] + NADPH + H+ (R04566, EC 2.3.1.85, 1.1.1.-). Catalysed by fatty acid synthase, animal type: fasn; carbonyl reductase 4 / 3-oxoacyl-[acyl-carrier protein] reductase beta subunit: cbr4.
23. (3R)-3-Hydroxytetradecanoyl-[acyl-carrier protein] <=> trans-Tetradec-2-enoyl-[acp]. (3R)-3-Hydroxytetradecanoyl-[acyl-carrier protein] <=> trans-Tetradec-2-enoyl-[acp] + H2O (R04568, EC 2.3.1.85, 4.2.1.-). Catalysed by fatty acid synthase, animal type: fasn; 3-hydroxyacyl-thioester dehydratase, animal type: 130548847.
24. trans-Tetradec-2-enoyl-[acp] <=> Tetradecanoyl-[acp]. Tetradecanoyl-[acp] + NADP+ <=> trans-Tetradec-2-enoyl-[acp] + NADPH + H+ (R04967, EC 2.3.1.85, 1.3.1.-). Catalysed by fatty acid synthase, animal type: fasn; mitochondrial enoyl-[acyl-carrier protein] reductase / trans-2-enoyl-CoA reductase: mecr, 130566256.
25. Tetradecanoyl-[acp] + Malonyl-[acyl-carrier protein] => 3-Oxohexadecanoyl-[acp]. Tetradecanoyl-[acp] + Malonyl-[acyl-carrier protein] <=> 3-Oxohexadecanoyl-[acp] + CO2 + Acyl-carrier protein (R04968, EC 2.3.1.179, 2.3.1.85). Catalysed by fatty acid synthase, animal type: fasn; 3-oxoacyl-[acyl-carrier-protein] synthase II: oxsm.
26. 3-Oxohexadecanoyl-[acp] <=> (3R)-3-Hydroxypalmitoyl-[acyl-carrier protein]. (3R)-3-Hydroxypalmitoyl-[acyl-carrier protein] + NADP+ <=> 3-Oxohexadecanoyl-[acp] + NADPH + H+ (R04543, EC 2.3.1.85, 1.1.1.-). Catalysed by fatty acid synthase, animal type: fasn; carbonyl reductase 4 / 3-oxoacyl-[acyl-carrier protein] reductase beta subunit: cbr4.
27. (3R)-3-Hydroxypalmitoyl-[acyl-carrier protein] <=> trans-Hexadec-2-enoyl-[acp]. (3R)-3-Hydroxypalmitoyl-[acyl-carrier protein] <=> trans-Hexadec-2-enoyl-[acp] + H2O (R04544, EC 2.3.1.85, 4.2.1.-). Catalysed by fatty acid synthase, animal type: fasn; 3-hydroxyacyl-thioester dehydratase, animal type: 130548847.
28. trans-Hexadec-2-enoyl-[acp] <=> Hexadecanoyl-[acp]. Hexadecanoyl-[acp] + NADP+ <=> trans-Hexadec-2-enoyl-[acp] + NADPH + H+ (R04970, EC 2.3.1.85, 1.3.1.-). Catalysed by fatty acid synthase, animal type: fasn; mitochondrial enoyl-[acyl-carrier protein] reductase / trans-2-enoyl-CoA reductase: mecr, 130566256.

Fatty acid biosynthesis, initiation (module M00082, complete in this genome):
1. Acetyl-CoA <=> Malonyl-CoA. ATP + Acetyl-CoA + HCO3- <=> ADP + Orthophosphate + Malonyl-CoA (R00742, EC 6.4.1.2). Catalysed by acetyl-CoA carboxylase / biotin carboxylase 2: acacb (130565610); acetyl-CoA carboxylase / biotin carboxylase 1: acaca (130565482).
2. Malonyl-CoA => Malonyl-[acyl-carrier protein]. Malonyl-CoA + Acyl-carrier protein <=> CoA + Malonyl-[acyl-carrier protein] (R01626, EC 2.3.1.39, 2.3.1.85). Catalysed by [acyl-carrier-protein] S-malonyltransferase: mcat (130548174); fatty acid synthase, animal type: fasn.
3. From the substrate of step 1: Acetyl-CoA => Acetyl-[acyl-carrier protein]. Acetyl-CoA + Acyl-carrier protein <=> CoA + Acetyl-[acyl-carrier protein] (R01624, EC 2.3.1.85). Catalysed by fatty acid synthase, animal type: fasn.
4. Acetyl-[acyl-carrier protein] + Malonyl-[acyl-carrier protein] => Acetoacetyl-[acp]. Reaction R04355 (fasn, oxsm), as in step 1 of module M00083.

Further reactions:
Hexadecanoic acid => Palmitoyl-CoA. ATP + Hexadecanoic acid + CoA <=> AMP + Palmitoyl-CoA + Diphosphate (R01280, EC 6.2.1.3). Catalysed by long-chain-fatty-acid---CoA ligase: acsl4b (130544921), acsl1a (130552813), acsl3b (130554554), acsl4a (130563800), acsl1b (130564064), acsl3a (130565114), acsl2 (130567909), acsl5 (130568801), acsl6 (130569797); long-chain-fatty-acid---CoA ligase: 130550073, acsbg1 (130551860), acsbg2 (130568419).
Acyl-[acyl-carrier protein] + Malonyl-[acyl-carrier protein] => 3-Oxoacyl-[acyl-carrier protein]. Acyl-[acyl-carrier protein] + Malonyl-[acyl-carrier protein] <=> 3-Oxoacyl-[acyl-carrier protein] + CO2 + Acyl-carrier protein (R02768, EC 2.3.1.179). Catalysed by 3-oxoacyl-[acyl-carrier-protein] synthase II: oxsm.
3-Oxoacyl-[acyl-carrier protein] <=> (3R)-3-Hydroxyacyl-[acyl-carrier protein]. (3R)-3-Hydroxyacyl-[acyl-carrier protein] + NADP+ <=> 3-Oxoacyl-[acyl-carrier protein] + NADPH + H+ (R02767, EC 1.1.1.-). Catalysed by carbonyl reductase 4 / 3-oxoacyl-[acyl-carrier protein] reductase beta subunit: cbr4.
(3R)-3-Hydroxyacyl-[acyl-carrier protein] <=> trans-2,3-Dehydroacyl-[acyl-carrier protein]. (3R)-3-Hydroxyacyl-[acyl-carrier protein] <=> trans-2,3-Dehydroacyl-[acyl-carrier protein] + H2O (R10208, EC 4.2.1.-). Catalysed by 3-hydroxyacyl-thioester dehydratase, animal type: 130548847.
trans-2,3-Dehydroacyl-[acyl-carrier protein] <=> Acyl-[acyl-carrier protein]. Acyl-[acyl-carrier protein] + NADP+ <=> trans-2,3-Dehydroacyl-[acyl-carrier protein] + NADPH + H+ (R01404, EC 1.3.1.-). Catalysed by fatty acid synthase, animal type: fasn; mitochondrial enoyl-[acyl-carrier protein] reductase / trans-2-enoyl-CoA reductase: mecr, 130566256.
Hexadecanoyl-[acp] + Malonyl-[acyl-carrier protein] => 3-Oxostearoyl-[acp]. Hexadecanoyl-[acp] + Malonyl-[acyl-carrier protein] <=> 3-Oxostearoyl-[acp] + Acyl-carrier protein + CO2 (R07762, EC 2.3.1.179). Catalysed by 3-oxoacyl-[acyl-carrier-protein] synthase II: oxsm.
Octanoyl-[acp] => Octanoic acid. Octanoyl-[acp] + H2O <=> Acyl-carrier protein + Octanoic acid (R08157, EC 3.1.2.21). Catalysed by medium-chain acyl-[acyl-carrier-protein] hydrolase: olah (130566826).
Decanoyl-[acp] => Decanoic acid. Decanoyl-[acp] + H2O <=> Acyl-carrier protein + Decanoic acid (R08158, EC 3.1.2.21). Catalysed by medium-chain acyl-[acyl-carrier-protein] hydrolase: olah.
Dodecanoyl-[acyl-carrier protein] => Dodecanoic acid. Dodecanoyl-[acyl-carrier protein] + H2O <=> Acyl-carrier protein + Dodecanoic acid (R04014, EC 3.1.2.21). Catalysed by medium-chain acyl-[acyl-carrier-protein] hydrolase: olah.
Tetradecanoyl-[acp] => Tetradecanoic acid. Tetradecanoyl-[acp] + H2O <=> Acyl-carrier protein + Tetradecanoic acid (R08159, EC 3.1.2.14). Catalysed by fatty acid synthase, animal type: fasn.
Hexadecanoyl-[acp] => Hexadecanoic acid. Hexadecanoyl-[acp] + H2O <=> Acyl-carrier protein + Hexadecanoic acid (R01706, EC 2.3.1.85). Catalysed by fatty acid synthase, animal type: fasn.
Malonyl-CoA + Acetyl-CoA => Long-chain fatty acid. Acetyl-CoA + n Malonyl-CoA + 2n NADPH + 2n H+ <=> Long-chain fatty acid + n CO2 + 2n NADP+ + (n+1) CoA + n H2O (R05188, EC 2.3.1.85). Catalysed by fatty acid synthase, animal type: fasn.
Long-chain fatty acid => Long-chain acyl-CoA. ATP + Long-chain fatty acid + CoA <=> AMP + Diphosphate + Long-chain acyl-CoA (R00390, EC 6.2.1.3). Catalysed by long-chain-fatty-acid---CoA ligase: acsl4b, acsl1a, acsl3b, acsl4a, acsl1b, acsl3a, acsl2, acsl5, acsl6; long-chain-fatty-acid---CoA ligase: 130550073, acsbg1, acsbg2.
Malonate => Malonyl-CoA. ATP + Malonate + CoA <=> AMP + Diphosphate + Malonyl-CoA (R12300, EC 6.2.1.76, 6.2.1.-). Catalysed by malonyl-CoA/methylmalonyl-CoA synthetase: acsf3 (130558876).
Long-chain acyl-[acyl-carrier protein] => Long-chain fatty acid. Long-chain acyl-[acyl-carrier protein] + H2O <=> Acyl-carrier protein + Long-chain fatty acid (R12329, EC 3.1.2.21). Catalysed by medium-chain acyl-[acyl-carrier-protein] hydrolase: olah.

Other genes on the map:
hsd17b8 (130567213): estradiol 17-beta-dehydrogenase 8 [K13370; EC 1.1.1.62, 1.1.1.239]

Modules complete in this genome:
beta-Oxidation, acyl-CoA synthesis (M00086)
Fatty acid biosynthesis, initiation (M00082)
Fatty acid biosynthesis, elongation (M00083)
Fatty acid biosynthesis in mitochondria, animals (M00873)
